glutathione biosynthesis

Organism: Solanum pennellii
Source: SpennelliiCyc enzyme list, placed on PMN pathways by enzyme name (computationally predicted pathway/genome database)

Identifier: GLUTATHIONESYN-PWY
Pathway class: Reductant Biosynthesis
Part of: γ-glutamyl cycle
Evidence in the reference record: experimental

Summary (from the reference record of this pathway):
General background: The tripeptide thiol glutathione (GSH; L-γ-glutamyl-L-cysteinylglycine) is ubiquitous in the vast majority of organisms. It is considered the most abundant low-molecular weight plant thiol reaching concentrations up to 2-3 mM in the cytoplasm [PMID 11489184]. In plants glutathione is linked to many processes, particularly to such involved in protection against a variety of environmental stresses [PMID 1530873]. Glutathione is an antioxidant that counteracts reactive oxygen species thus reducing oxidative stress. It is recognized as a major player in detoxifying xenobiotics [PMID 16665956] by forming less reactive or storage conjugates catalyzed by GHS S-transferases [PMID 15012285]. Glutathione has also been reported to detoxify air pollutants such as ozone and sulfur dioxide [PMID 16668420]. GHS is discussed as important storage form of reduced sulfur regulating inter-organ sulfur allocation and its biosynthesis seems to be coupled with the sulfate assimilation pathway (see sulfate reduction II (assimilatory)) [PMID 12481075]. Moreover, glutathione appears to act as signaling compound and its homeostasis is crucial for various pathways involved in cellular defense and sulfur metabolism [PMID 11997376]. Another main function of glutathione is to dispose supra-optimal concentrations of heavy metals such as cadmium that might affect enzyme functions and metabolic networks in plants. As a precursor for phytochelatin, the principal metal-binding agent in plants, glutathione is considered a vital component for the detoxification of heavy metals [PMID 16594069] [PMID 11402187]. About the pathway: The biosynthesis of glutathione is universally catalyzed in all organisms by two enzymes, glutamate-cysteine ligase [PMID 7937837] [PMID 15180996] regarded as the rate-limiting step of the pathway [PMID 1112810] and glutathione synthetase [PMID 8612643] [PMID 8914526] [PMID 15302873]. Those two steps comprise the conversion of L- glutamate, L-cysteine, glycine and 2 ATP to glutathione. The regulation of the plant enzymes is unlike those reported from other eucaryotes. For the glutamate-cysteine ligase a conformational change has been observed as means to modify enzyme activities in response to redox conditions. That differs from mammalian enzymes that regulate activity through a regulatory subunit of the enzyme [PMID 15180996].

Steps:
1. L-glutamate + L-cysteine + ATP => γ-L-glutamyl-L-cysteine + ADP + phosphate + H+ (EC 6.3.2.2; GLUTCYSLIG-RXN)
   no enzyme is linked to this step in the database
2. glycine + γ-L-glutamyl-L-cysteine + ATP => glutathione + ADP + phosphate + H+ (EC 6.3.2.3; GLUTATHIONE-SYN-RXN)
   enzyme: glutathione synthetase, encoded by Sopen01g042160

Genes (1): Sopen01g042160
